Linoleic acid metabolism - Serratia sarumanii
KEGG pathway ssar00591
Organism: Serratia sarumanii (Prokaryotes > Bacteria > Enterobacteria > Serratia)
Derived from the reference map by orthology, which does not show that the pathway is active here.
Only part of this genome's gene assignments is listed here.
Class: Metabolism > Lipid metabolism

[Reactions]
- Phosphatidylcholine => Linoleate. Phosphatidylcholine + H2O <=> 1-Acyl-sn-glycero-3-phosphocholine + Linoleate (R07064, EC 3.1.1.4). Catalysed by phospholipase A1/A2: pldA (SSARUM_000155).
